Protein neddylation in Notechis scutatus

Class: Protein modification. Proteins placed by automatic annotation (unreviewed entries).

Other members. Genes: NAE1 (A0A6J1UBU3), UBA3 (A0A6J1UVW2)
